SRR22360817_bin.21 (ParkinsonLab/Chicken_microbiome): LWP-GS
Organism: Candidatus Gallimonas intestinavium
3 reactions and 2 genes.

1. Formate:tetrahydrofolate ligase (ADP-forming) (rxn00690_c0), EC 6.3.4.3
   ATP + Formate + Tetrahydrofolate => ADP + Phosphate + 10-Formyltetrahydrofolate  (cytosol)
   Genes: k141_41549_6226_4562
   KEGG R00943; MetaNetX MNXR99672

2. 5,10-Methenyltetrahydrofolate 5-hydrolase(decyclizing) (rxn01211_c0), EC 3.5.4.9
   H2O + 5-10-Methenyltetrahydrofolate <=> H+ + 10-Formyltetrahydrofolate  (cytosol)
   Genes: k141_194974_16583_15741
   KEGG R01655; MetaNetX MNXR101748

3. 5,10-methylenetetrahydrofolate:NADP+ oxidoreductase (rxn00907_c0), EC 1.5.1.5
   NADP + 5-10-Methylenetetrahydrofolate <=> NADPH + 5-10-Methenyltetrahydrofolate  (cytosol)
   Genes: k141_194974_16583_15741
   KEGG R01220; MetaNetX MNXR101749